Adenosylcobalamin biosynthesis in Hoylesella loescheii DSM 19665 = JCM 12249 = ATCC 15930

Class: Cofactor biosynthesis. Proteins placed by automatic annotation (unreviewed entries).

Sub-pathway: adenosylcobalamin from cob(II)yrinate a,c-diamide
Step 2 of 7: corrinoid adenosyltransferase (EC 2.5.1.17). Genes: HMPREF1991_01483 (A0A069QHX7)
  2 cob(II)alamin + reduced [electron-transfer flavoprotein] + 2 ATP = 2 adenosylcob(III)alamin + 2 triphosphate + oxidized [electron-transfer flavoprotein] + 3 H(+) [RHEA:28671]
  2 cob(II)yrinate a,c diamide + reduced [electron-transfer flavoprotein] + 2 ATP = 2 adenosylcob(III)yrinate a,c-diamide + 2 triphosphate + oxidized [electron-transfer flavoprotein] + 3 H(+) [RHEA:11528]
Step 5 of 7: adenosylcobinamide-phosphate guanylyltransferase (EC 2.7.7.62); adenosylcobinamide kinase (EC 2.7.1.156). Genes: HMPREF1991_00490 (A0A069QNB7)
  adenosylcob(III)inamide phosphate + GTP + H(+) = adenosylcob(III)inamide-GDP + diphosphate [RHEA:22712]
  adenosylcob(III)inamide + ATP = adenosylcob(III)inamide phosphate + ADP + H(+) [RHEA:15769]
  adenosylcob(III)inamide + GTP = adenosylcob(III)inamide phosphate + GDP + H(+) [RHEA:15765]
Step 7 of 7: adenosylcobinamide-GDP ribazoletransferase (EC 2.7.8.26). Genes: cobS (HMPREF1991_00492, A0A069QUG0)
  alpha-ribazole 5'-phosphate + adenosylcob(III)inamide-GDP = adenosylcob(III)alamin 5'-phosphate + GMP + H(+) [RHEA:23560]
  alpha-ribazole + adenosylcob(III)inamide-GDP = adenosylcob(III)alamin + GMP + H(+) [RHEA:16049]
